S-adenosyl-L-methionine biosynthesis in Diutina rugosa

Class: Amino-acid biosynthesis. Proteins placed by automatic annotation (unreviewed entries).

Sub-pathway: S-adenosyl-L-methionine from L-methionine
Step 1 of 1: methionine adenosyltransferase (EC 2.5.1.6). Genes: DIURU_000076 (A0A642UZF9)
  L-methionine + ATP + H2O = S-adenosyl-L-methionine + phosphate + diphosphate [RHEA:21080]
